RNA polymerase in Coprobacter fastidiosus JCM 33896

Genome GCF_030296935.1 (Bacteroidota); 6 of 16 orthologous groups present.

- RpoA, DNA-directed RNA polymerase, alpha subunit/40 kD subunit (COG0202): QUE35_RS09910 (WP_009318526.1, 330 aa)
- RpoB, DNA-directed RNA polymerase, beta subunit/140 kD subunit (COG0085): QUE35_RS07500 (WP_022603094.1, 1270 aa)
- RpoC, DNA-directed RNA polymerase, beta' subunit/160 kD subunit (COG0086): QUE35_RS07495 (WP_009317995.1, 1421 aa)
- RpoD, DNA-directed RNA polymerase, sigma subunit (sigma70/sigma32) (COG0568): QUE35_RS03790 (WP_009319324.1, 286 aa)
- RpoE, DNA-directed RNA polymerase specialized sigma subunit, sigma24 family (COG1595): QUE35_RS00645 (WP_009316702.1, 170 aa), QUE35_RS01350 (WP_022599394.1, 169 aa), QUE35_RS01420 (WP_022599372.1, 184 aa), QUE35_RS01605 (WP_009316908.1, 196 aa), QUE35_RS02205 (WP_009317047.1, 163 aa), QUE35_RS04090 (WP_009319258.1, 174 aa), QUE35_RS04535 (WP_009316648.1, 199 aa), QUE35_RS04705 (WP_009316612.1, 167 aa), QUE35_RS05535 (WP_009318838.1, 197 aa), QUE35_RS06025 (WP_022601705.1, 167 aa), QUE35_RS06345 (WP_009318689.1, 183 aa), QUE35_RS10275 (WP_022389900.1, 183 aa), QUE35_RS11455 (WP_022390821.1, 170 aa), QUE35_RS11745 (WP_009319645.1, 182 aa), QUE35_RS11975 (WP_022602361.1, 211 aa), QUE35_RS12765 (WP_022602126.1, 158 aa), QUE35_RS13275 (WP_087879937.1, 173 aa), QUE35_RS13545 (WP_009317331.1, 159 aa)
- RpoN, DNA-directed RNA polymerase specialized sigma subunit, sigma54 homolog (COG1508): QUE35_RS08250 (WP_009318159.1, 485 aa)
Not found in this genome: RpoE (COG3343), RpoEps (COG5503), RpoF (COG1460), RpoZ (COG1758), FliA (COG1191), RPB5 (COG2012), RPB7 (COG1095), RPB9 (COG1594), RPB11 (COG1761), RPC10 (COG1996)
